Organism: Herbinix hemicellulosilytica. Proteins placed by automatic annotation (unreviewed entries).

Sub-pathway: L-histidine from 5-phospho-alpha-D-ribose 1-diphosphate
Step 1 of 9: ATP phosphoribosyltransferase (EC 2.4.2.17). Genes: hisG (HHT355_1059, A0A0H5SHH9)
  1-(5-phospho-beta-D-ribosyl)-ATP + diphosphate = 5-phospho-alpha-D-ribose 1-diphosphate + ATP [RHEA:18473]
Step 3 of 9: phosphoribosyl-AMP cyclohydrolase (EC 3.5.4.19); phosphoribosyl-ATP diphosphatase (EC 3.6.1.31). Genes: hisI (HHT355_1063, A0A0H5SGU0)
  1-(5-phospho-beta-D-ribosyl)-5'-AMP + H2O = 1-(5-phospho-beta-D-ribosyl)-5-[(5-phospho-beta-D-ribosylamino)methylideneamino]imidazole-4-carboxamide [RHEA:20049]
  1-(5-phospho-beta-D-ribosyl)-ATP + H2O = 1-(5-phospho-beta-D-ribosyl)-5'-AMP + diphosphate + H(+) [RHEA:22828]
Step 4 of 9: 1-(5-phosphoribosyl)-5-[(5-phosphoribosylamino)methylideneamino]imidazole-4-carboxamide isomerase (EC 5.3.1.16). Genes: hisA (HHT355_1062, A0A0H5SFM9)
  1-(5-phospho-beta-D-ribosyl)-5-[(5-phospho-beta-D-ribosylamino)methylideneamino]imidazole-4-carboxamide = 5-[(5-phospho-1-deoxy-D-ribulos-1-ylimino)methylamino]-1-(5-phospho-beta-D-ribosyl)imidazole-4-carboxamide [RHEA:15469]
Step 5 of 9: imidazole glycerol-phosphate synthase (EC 4.3.2.10). Genes: hisF1 (HHT355_0539, A0A0H5SE98), hisF3 (HHT355_2348, A0A0H5SLB1)
  5-[(5-phospho-1-deoxy-D-ribulos-1-ylimino)methylamino]-1-(5-phospho-beta-D-ribosyl)imidazole-4-carboxamide + L-glutamine = D-erythro-1-(imidazol-4-yl)glycerol 3-phosphate + 5-amino-1-(5-phospho-beta-D-ribosyl)imidazole-4-carboxamide + L-glutamate + H(+) [RHEA:24793]
Step 5 of 9: imidazole glycerol-phosphate synthase (EC 4.3.2.10); glutaminase (EC 3.5.1.2). Genes: hisH (HHT355_2349, A0A0H5SJ60)
  5-[(5-phospho-1-deoxy-D-ribulos-1-ylimino)methylamino]-1-(5-phospho-beta-D-ribosyl)imidazole-4-carboxamide + L-glutamine = D-erythro-1-(imidazol-4-yl)glycerol 3-phosphate + 5-amino-1-(5-phospho-beta-D-ribosyl)imidazole-4-carboxamide + L-glutamate + H(+) [RHEA:24793]
  L-glutamine + H2O = L-glutamate + NH4(+) [RHEA:15889]
Step 6 of 9: imidazoleglycerol-phosphate dehydratase (EC 4.2.1.19). Genes: hisB (HHT355_1061, A0A0H5SVB0)
  D-erythro-1-(imidazol-4-yl)glycerol 3-phosphate = 3-(imidazol-4-yl)-2-oxopropyl phosphate + H2O [RHEA:11040]
Step 7 of 9: histidinol-phosphate transaminase (EC 2.6.1.9). Genes: hisC (HHT355_0145, A0A0H5SD58)
  L-histidinol phosphate + 2-oxoglutarate = 3-(imidazol-4-yl)-2-oxopropyl phosphate + L-glutamate [RHEA:23744]
Step 8 of 9: histidinol-phosphatase (EC 3.1.3.15). Genes: HHT355_0438 (A0A0H5STM4)
  L-histidinol phosphate + H2O = L-histidinol + phosphate [RHEA:14465]
Step 9 of 9: histidinol dehydrogenase (EC 1.1.1.23). Genes: hisD (HHT355_1060, A0A0H5SFK7)
  L-histidinol + 2 NAD(+) + H2O = L-histidine + 2 NADH + 3 H(+) [RHEA:20641]

Not placed at a step:
Other members. Genes: hisZ (HHT355_1058, A0A0H5SGT6)

Pathway: L-histidine biosynthesis (amino-acid biosynthesis) in Herbinix hemicellulosilytica.
